Organism: Propithecus coquereli. Proteins placed by automatic annotation (unreviewed entries).

Sub-pathway: alpha-D-mannose 1-phosphate from D-fructose 6-phosphate
Step 1 of 2: mannose-6-phosphate isomerase (EC 5.3.1.8). Genes: ENSPCOG00000019774.1 (A0A2K6FPW6)
  D-mannose 6-phosphate = D-fructose 6-phosphate [RHEA:12356]
Step 2 of 2: phosphomannomutase (EC 5.4.2.8). Genes: ENSPCOG00000016617.1 (A0A2K6F8I7), ENSPCOG00000020073.1 (A0A2K6FRJ7), ENSPCOG00000020274.1 (A0A2K6FSK7)
  alpha-D-mannose 1-phosphate = D-mannose 6-phosphate [RHEA:11140]

Sub-pathway: GDP-alpha-D-mannose from alpha-D-mannose 1-phosphate (GTP route)
Step 1 of 1: mannose-1-phosphate guanylyltransferase (EC 2.7.7.13). Genes: ENSPCOG00000026880.1 (A0A2K6GQG6)
  alpha-D-mannose 1-phosphate + GTP + H(+) = GDP-alpha-D-mannose + diphosphate [RHEA:15229]

Pathway: GDP-alpha-D-mannose biosynthesis (nucleotide-sugar biosynthesis) in Propithecus coquereli.
